Purine nucleoside salvage in Streptomyces dioscori

Class: Purine metabolism. Proteins placed by automatic annotation (unreviewed entries).

Member: purine-nucleoside phosphorylase (EC 2.4.2.1). Genes: C6Y14_06505 (A0A2P8QCM7)
  a purine D-ribonucleoside + phosphate = a purine nucleobase + alpha-D-ribose 1-phosphate [RHEA:19805]
Member: purine-nucleoside phosphorylase (EC 2.4.2.1). Genes: C6Y14_31925 (A0A2P8PZV3)
  a purine 2'-deoxy-D-ribonucleoside + phosphate = a purine nucleobase + 2-deoxy-alpha-D-ribose 1-phosphate [RHEA:36431]
